EMBL GEMs Thermocrispum municipale DSM 44069: Aromatic Compounds Degradation, B Ketoadipate pathway
Organism: Thermocrispum municipale DSM 44069
5 reactions and 1 gene.
The model file names no subsystems; reactions are grouped by the subsystem or pathway that their identifiers have in BiGG, VMH, KEGG or MetaCyc, so a group may be only a fragment of its pathway.

- 4-Hydroxybenzoate + H+ + NADPH + O2 => H2O + NADP+ + 3,4-Dihydroxybenzoate in the cytosol. 4 hydroxybenzoate NADPHoxygen oxidoreductase  3 hydroxylating (EC 1.14.13.33), no gene assigned.
- O2 + 3,4-Dihydroxybenzoate => 2 H+ + Cis,cis-Butadiene-1,2,4-tricarboxylate in the cytosol. Protocatechuate 3 4 dioxygenase (EC 1.13.11.3), no gene assigned.
- H+ + Cis,cis-Butadiene-1,2,4-tricarboxylate => 4-Carboxymuconolactone in the cytosol. MUCCY kt (EC 5.5.1.2), no gene assigned.
- H2O + 5-Oxo-4,5-dihydrofuran-2-acetate => H+ + 3-Oxoadipate in the cytosol. 3-oxoadipate enol-lactone hydrolase (EC 3.1.1.24), encoded by WP_028851431.1.
- Succinyl-CoA + 3-Oxoadipate => 3-Oxoadipyl-CoA + Succinate in the cytosol. 3-oxoadipate CoA-transferase (EC 2.8.3.6), no gene assigned.